Phytyl-PP biosynthesis

Organism: Vigna unguiculata
Source: Plant Reactome R-VUN-1119602; GO: phytyl diphosphate biosynthetic process (GO:0033521)

Inferred computationally, by protein orthology, from the curated rice pathway; names of forms and residue numbers follow that pathway's proteins.

Part of: Secondary metabolism

Steps in order:

Step 1. geranylgeranyl diphosphate+NADPH->dihydrogeranylgeranyl-PP+NADP+
Inputs: geranylgeranyl diphosphate + NADPH
Outputs: dihydrogeranylgeranyl-PP + NADP+
Takes place in: plastid stroma
Catalyst: Vigun03g336500.v1.2, oxidoreductase activity, acting on the CH-CH group of donors, NAD or NADP as acceptor (EC 1.3.1)
Where:
  geranylgeranyl diphosphate = 2-trans,6-trans,10-trans-geranylgeranyl diphosphate
Next: step 2

Step 2. dihydrogeranylgeranyl-PP+NADPH->tetrahydrogeranylgeranyl-PP+NADP+
Inputs: NADPH + dihydrogeranylgeranyl-PP
Outputs: tetrahydrogeranylgeranyl-PP + NADP+
Takes place in: plastid stroma
Catalyst: Vigun03g336500.v1.2, oxidoreductase activity, acting on the CH-CH group of donors, NAD or NADP as acceptor (EC 1.3.1)
Next: step 3

Step 3. tetrahydrogeranylgeranyl-PP+NADPH->phytyl-PP+NADP+
Inputs: tetrahydrogeranylgeranyl-PP + NADPH
Outputs: phytyl-PP + NADP+
Takes place in: plastid stroma
Catalyst: Vigun03g336500.v1.2, oxidoreductase activity, acting on the CH-CH group of donors, NAD or NADP as acceptor (EC 1.3.1)
Where:
  phytyl-PP = (E)-3,7,11,15-tetramethylhexadec-2-en-1-yl diphosphate

Participating genes (1): Vigun03g336500.v1.2